AALP_AA1G091800 targets
Arabis alpina, PlantRegMap

Method: promoter motif matches that lie in conserved elements or pass the FunTFBS conservation filter

Targets with a functional binding site (FunTFBS) (40):
AALP_AA1G249000, AALP_AA1G278500, AALP_AA1G333200, AALP_AA1G349500, AALP_AA2G044200, AALP_AA2G100700, AALP_AA2G147200, AALP_AA2G156000, AALP_AA2G169600, AALP_AA3G027900, AALP_AA3G216400, AALP_AA4G088500, AALP_AA4G102800, AALP_AA4G136400, AALP_AA4G195400, AALP_AA4G220300, AALP_AA4G245500, AALP_AA4G251500, AALP_AA4G258600, AALP_AA5G150000, AALP_AA5G274600, AALP_AA6G117100, AALP_AA6G136200, AALP_AA6G209800, AALP_AA6G265900,
AALP_AA6G278100, AALP_AA6G357900, AALP_AA6G359000, AALP_AA7G197000, AALP_AA7G216400, AALP_AA7G268200, AALP_AA7G276900, AALP_AA8G011100, AALP_AA8G177100, AALP_AA8G232900, AALP_AA8G271900, AALP_AA8G293000, AALP_AA8G375300, AALP_AA8G425800, AALP_AA8G482200

Targets with a motif in a conserved element (245):
AALP_AA1G031800, AALP_AA1G051500, AALP_AA1G056100, AALP_AA1G057500, AALP_AA1G062000, AALP_AA1G063000, AALP_AA1G073600, AALP_AA1G088900, AALP_AA1G102300, AALP_AA1G110000, AALP_AA1G132100, AALP_AA1G153900, AALP_AA1G199300, AALP_AA1G214700, AALP_AA1G260200, AALP_AA1G263600, AALP_AA1G298500, AALP_AA1G299100, AALP_AA1G301500, AALP_AA1G303300, AALP_AA1G304100, AALP_AA1G306800, AALP_AA1G327400, AALP_AA1G340800, AALP_AA1G340900,
AALP_AA2G013700, AALP_AA2G057700, AALP_AA2G059800, AALP_AA2G062200, AALP_AA2G086400, AALP_AA2G088300, AALP_AA2G100200, AALP_AA2G102800, AALP_AA2G104900, AALP_AA2G107100, AALP_AA2G107200, AALP_AA2G151300, AALP_AA2G159300, AALP_AA2G162000, AALP_AA2G172400, AALP_AA2G182300, AALP_AA2G195300, AALP_AA2G198100, AALP_AA2G207800, AALP_AA2G211100, AALP_AA2G213400, AALP_AA2G225700, AALP_AA2G237200, AALP_AA2G240100, AALP_AA2G247400,
AALP_AA2G249200, AALP_AA3G012300, AALP_AA3G015400, AALP_AA3G026100, AALP_AA3G054600, AALP_AA3G071000, AALP_AA3G089900, AALP_AA3G093800, AALP_AA3G121000, AALP_AA3G124300, AALP_AA3G185300, AALP_AA3G200500, AALP_AA3G203000, AALP_AA3G211600, AALP_AA3G224000, AALP_AA3G230600, AALP_AA3G236000, AALP_AA3G248600, AALP_AA3G272300, AALP_AA3G274100, AALP_AA3G299800, AALP_AA3G313600, AALP_AA3G329300, AALP_AA3G353600, AALP_AA3G364200,
AALP_AA4G010000, AALP_AA4G010900, AALP_AA4G017100, AALP_AA4G025000, AALP_AA4G034900, AALP_AA4G066600, AALP_AA4G080700, AALP_AA4G094600, AALP_AA4G098500, AALP_AA4G098600, AALP_AA4G101400, AALP_AA4G135300, AALP_AA4G138300, AALP_AA4G139900, AALP_AA4G143900, AALP_AA4G144000, AALP_AA4G146500, AALP_AA4G157600, AALP_AA4G162800, AALP_AA4G170700, AALP_AA4G187800, AALP_AA4G200600, AALP_AA4G206800, AALP_AA4G210300, AALP_AA4G220400,
AALP_AA4G229300, AALP_AA4G249700, AALP_AA5G003600, AALP_AA5G023700, AALP_AA5G036000, AALP_AA5G042600, AALP_AA5G047600, AALP_AA5G056900, AALP_AA5G060100, AALP_AA5G071100, AALP_AA5G101100, AALP_AA5G109400, AALP_AA5G109500, AALP_AA5G120600, AALP_AA5G131100, AALP_AA5G133300, AALP_AA5G133700, AALP_AA5G136500, AALP_AA5G147100, AALP_AA5G163700, AALP_AA5G189500, AALP_AA5G191200, AALP_AA5G192400, AALP_AA5G214700, AALP_AA5G226800,
AALP_AA5G247200, AALP_AA5G255300, AALP_AA5G270100, AALP_AA5G273400, AALP_AA5G275600, AALP_AA6G001600, AALP_AA6G002400, AALP_AA6G011900, AALP_AA6G017000, AALP_AA6G072800, AALP_AA6G074000, AALP_AA6G075000, AALP_AA6G091600, AALP_AA6G098700, AALP_AA6G109800, AALP_AA6G112000, AALP_AA6G114000, AALP_AA6G139000, AALP_AA6G142000, AALP_AA6G148800, AALP_AA6G162000, AALP_AA6G173800, AALP_AA6G175800, AALP_AA6G195700, AALP_AA6G199300,
AALP_AA6G203600, AALP_AA6G203700, AALP_AA6G205600, AALP_AA6G206100, AALP_AA6G208100, AALP_AA6G243800, AALP_AA6G251300, AALP_AA6G253600, AALP_AA6G260900, AALP_AA6G276900, AALP_AA6G284400, AALP_AA6G290800, AALP_AA6G308200, AALP_AA6G326700, AALP_AA6G353200, AALP_AA7G004600, AALP_AA7G011500, AALP_AA7G027000, AALP_AA7G045400, AALP_AA7G070200, AALP_AA7G096100, AALP_AA7G115200, AALP_AA7G140000, AALP_AA7G147900, AALP_AA7G167600,
AALP_AA7G172100, AALP_AA7G199600, AALP_AA7G200100, AALP_AA7G200300, AALP_AA7G201500, AALP_AA7G205800, AALP_AA7G222600, AALP_AA7G225400, AALP_AA7G226000, AALP_AA7G235900, AALP_AA7G245700, AALP_AA7G246200, AALP_AA7G248800, AALP_AA7G252300, AALP_AA7G253400, AALP_AA8G013000, AALP_AA8G029400, AALP_AA8G033900, AALP_AA8G042000, AALP_AA8G061700, AALP_AA8G091500, AALP_AA8G099200, AALP_AA8G100200, AALP_AA8G103600, AALP_AA8G103700,
AALP_AA8G104600, AALP_AA8G104700, AALP_AA8G111800, AALP_AA8G123300, AALP_AA8G134300, AALP_AA8G143900, AALP_AA8G158700, AALP_AA8G163100, AALP_AA8G176600, AALP_AA8G180700, AALP_AA8G201000, AALP_AA8G211200, AALP_AA8G211700, AALP_AA8G214300, AALP_AA8G231600, AALP_AA8G240100, AALP_AA8G294800, AALP_AA8G318600, AALP_AA8G328100, AALP_AA8G337200, AALP_AA8G340800, AALP_AA8G354800, AALP_AA8G367800, AALP_AA8G371100, AALP_AA8G372800,
AALP_AA8G379800, AALP_AA8G387300, AALP_AA8G410400, AALP_AA8G418600, AALP_AA8G421300, AALP_AA8G423300, AALP_AA8G436000, AALP_AA8G471400, AALP_AA8G477200, AALP_AA8G498600, AALP_AA8G501100, AALP_AA8G515500, AALP_AA8G517100, AALP_AAs59400U000200, AALP_AAs62663U000100, AALP_AAs62663U000200, AALP_AAs65027U000200, AALP_AAs67432U000300, AALP_AAs68017U000800, AALP_AAs73216U000100
